# Cell wall organisation > hemicellulose > arabinogalactan > biosynthesis > beta-1,3-galactosyltransferase

Organism: Solanum lycopersicum
Source: MapMan bin assignment (PLAZA 5.0)

Genes assigned to this bin (8):
LOC101245676, LOC101247643, LOC101249433, LOC101254610, LOC101256831, LOC101260790, LOC101262359, Solyc07g062590.4

Identifier: 21.2.5.1.1
Parent bin: Cell wall organisation > hemicellulose > arabinogalactan > biosynthesis
